A KEGG organism pathway
Organism: Halomonas campaniensis (Prokaryotes > Bacteria > other Gammaproteobacteria > Halomonas)
The steps and any description are KEGG's general ones. This genome's genes are matched to them by orthology.

## Genes
  rnc (FF32_17075): ribonuclease III [K03685; EC 3.1.26.3]
  FF32_17830: oligoribonuclease [K13288; EC 3.1.-.-]
  FF32_01035: kinase [K07178; EC 2.7.11.1]

Name of this pathway: Ribosome biogenesis in eukaryotes - Halomonas campaniensis
KEGG pathway hcs03008
Class: Genetic Information Processing > Translation

Ribosomes are the cellular factories responsible for making proteins. In eukaryotes, ribosome biogenesis involves the production and correct assembly of four rRNAs and about 80 ribosomal proteins. It requires hundreds of factors not present in the mature particle. In the absence of these proteins, ribosome biogenesis is stalled and cell growth is terminated even under optimal growth conditions. The primary pre-rRNA transcript is assembled into the 90S pre-ribosome, which contains both 40S and 60S assembly factors. Within this complex, the pre-rRNA is cleaved. pre-60S ribosomes are subjected to several sequential processing steps in the nucleoplasm involving numerous assembly intermediates before it is exported to the cytoplasm and matured into the 60S ribosomal subunit. The pre-40S ribosome is matured to the small ribosomal subunit in the cytoplasm by cleavage.
